A KEGG organism pathway
Organism: Stanieria sp. NIES-3757 (Prokaryotes > Bacteria > Cyanobacteriota > Stanieria)
Derived from the reference map by orthology, which does not show that the pathway is active here.

## Genes
* STA3757_11410: DNA polymerase III, alpha subunit [K02337; EC 2.7.7.7]
* STA3757_21930: DNA-directed DNA polymerase [K02337; EC 2.7.7.7]
* dnaX (STA3757_21950): DNA polymerase III gamma/tau subunit [K02343; EC 2.7.7.7]
* STA3757_34630: DNA polymerase III, delta prime subunit [K02341; EC 2.7.7.7]
* STA3757_41660: DNA polymerase III, delta subunit [K02340; EC 2.7.7.7]
* STA3757_36340: DNA polymerase III, beta subunit [K02338; EC 2.7.7.7]
* dnaB1 (STA3757_39520): replicative DNA helicase [K02314; EC 5.6.2.3]
* STA3757_12250: DNA primase [K02316; EC 2.7.7.101]
* STA3757_05680: single-stranded DNA binding protein [K03111]
* STA3757_10660: Ribonuclease H [K03469; EC 3.1.26.4]
* STA3757_00230: Ribonuclease H [K03470; EC 3.1.26.4]
* STA3757_36850: DNA ligase, NAD-dependent [K01972; EC 6.5.1.2]

The pathway described above: DNA replication - Stanieria sp. NIES-3757
KEGG pathway stan03030
Class: Genetic Information Processing > Replication and repair

A complex network of interacting proteins and enzymes is required for DNA replication. Generally, DNA replication follows a multistep enzymatic pathway. At the DNA replication fork, a DNA helicase (DnaB or MCM complex) precedes the DNA synthetic machinery and unwinds the duplex parental DNA in cooperation with the SSB or RPA. On the leading strand, replication occurs continuously in a 5 to 3 direction, whereas on the lagging strand, DNA replication occurs discontinuously by synthesis and joining of short Okazaki fragments. In prokaryotes, the leading strand replication apparatus consists of a DNA polymerase (pol III core), a sliding clamp (beta), and a clamp loader (gamma delta complex). The DNA primase (DnaG) is needed to form RNA primers. Normally, during replication of the lagging-strand DNA template, an RNA primer is removed either by an RNase H or by the 5 to 3 exonuclease activity of DNA pol I, and the DNA ligase joins the Okazaki fragments. In eukaryotes, three DNA polymerases (alpha, delta, and epsilon) have been identified. DNA primase forms a permanent complex with DNA polymerase alpha. PCNA and RFC function as a clamp and a clamp loader. FEN 1 and RNase H1 remove the RNA from the Okazaki fragments and DNA ligase I joins the DNA.
